One subsystem of AGORA2 Murdochiella vaginalis DSM 102237, a genome-scale metabolic model of Murdochiella vaginalis DSM 102237, version 2.01: 4 reactions and 3 genes.
Reactions are grouped by the subsystem they have in other AGORA2 strains.

- Adenine + 5-Phospho-alpha-D-ribose 1-diphosphate => AMP + Diphosphate in the cytoplasm. Adenine Phosphoribosyltransferase (EC 2.4.2.7, 2.4.2.8), encoded by BN8034_RS07455. Rhea 16612; KEGG R00190; MetaNetX MNXR95482.
- Guanine + 5-Phospho-alpha-D-ribose 1-diphosphate => GMP + Diphosphate in the cytoplasm. Guanine Phosphoribosyltransferase (EC 2.4.2.22, 2.4.2.7, 2.4.2.8), encoded by BN8034_RS05740. Rhea 25427; KEGG R01229; MetaNetX MNXR100409.
- Hypoxanthine + 5-Phospho-alpha-D-ribose 1-diphosphate => IMP + Diphosphate in the cytoplasm. Hypoxanthine Phosphoribosyltransferase (Hypoxanthine) (EC 2.4.2.8), encoded by BN8034_RS05740. Rhea 17976; KEGG R01132; MetaNetX MNXR100752.
- 5-Phospho-alpha-D-ribose 1-diphosphate + uracil => Diphosphate + UMP in the cytoplasm. uracil phosphoribosyltransferase (EC 2.4.2.9), encoded by BN8034_RS00530. KEGG R00966; MetaNetX MNXR105142.

Genes: BN8034_RS07455, BN8034_RS05740, BN8034_RS00530

Subsystem: Nucleotide salvage pathway